Organism: Fructilactobacillus sanfranciscensis TMW 1.1304. Proteins placed by automatic annotation (unreviewed entries).

Sub-pathway: L-seryl-tRNA(Sec) from L-serine and tRNA(Sec)
Step 1 of 1: serine--tRNA ligase (EC 6.1.1.11). Genes: serS2 (LSA_11530, G2KWL3)
  tRNA(Sec) + L-serine + ATP = L-seryl-tRNA(Sec) + AMP + diphosphate + H(+) [RHEA:42580]
  tRNA(Ser) + L-serine + ATP = L-seryl-tRNA(Ser) + AMP + diphosphate + H(+) [RHEA:12292]

Pathway: selenocysteinyl-tRNA(Sec) biosynthesis (aminoacyl-trna biosynthesis) in Fructilactobacillus sanfranciscensis TMW 1.1304.
